Organism: Mycobacterium ahvazicum. Proteins placed by automatic annotation (unreviewed entries).

Sub-pathway: L-tryptophan from chorismate
Step 1 of 5: anthranilate synthase (EC 4.1.3.27). Genes: trpE (MAAFP003_2352, A0A2K4YA60)
  chorismate + L-glutamine = anthranilate + pyruvate + L-glutamate + H(+) [RHEA:21732]
Step 4 of 5: indole-3-glycerol-phosphate synthase (EC 4.1.1.48). Genes: trpC (MAAFP003_2354, A0A2K4YA79)
  1-(2-carboxyphenylamino)-1-deoxy-D-ribulose 5-phosphate + H(+) = (1S,2R)-1-C-(indol-3-yl)glycerol 3-phosphate + CO2 + H2O [RHEA:23476]
Step 5 of 5: tryptophan synthase (EC 4.2.1.20). Genes: trpB (MAAFP003_2355, A0A2K4YA62), trpA (MAAFP003_2356, A0A2K4YA65)
  (1S,2R)-1-C-(indol-3-yl)glycerol 3-phosphate + L-serine = D-glyceraldehyde 3-phosphate + L-tryptophan + H2O [RHEA:10532]

Pathway: L-tryptophan biosynthesis (amino-acid biosynthesis) in Mycobacterium ahvazicum.
